Organism: Sulfitobacter brevis. Proteins placed by automatic annotation (unreviewed entries).

Member: glucose-6-phosphate isomerase (EC 5.3.1.9). Genes: pgi (SAMN04488523_102229, A0A1I1US86)
  alpha-D-glucose 6-phosphate = beta-D-fructose 6-phosphate [RHEA:11816]
Member: triose-phosphate isomerase (EC 5.3.1.1). Genes: tpiA (SAMN04488523_106257, A0A1I1ZUV9)
  D-glyceraldehyde 3-phosphate = dihydroxyacetone phosphate [RHEA:18585]
Member: phosphoenolpyruvate carboxykinase (ATP) (EC 4.1.1.49). Genes: pckA (SAMN04488523_110190, A0A1I2DM05)
  oxaloacetate + ATP = phosphoenolpyruvate + ADP + CO2 [RHEA:18617]
Member: pyruvate carboxylase (EC 6.4.1.1). Genes: SAMN04488523_10668 (A0A1I1ZAC0)
  hydrogencarbonate + pyruvate + ATP = oxaloacetate + ADP + phosphate + H(+) [RHEA:20844]

Pathway: gluconeogenesis (carbohydrate biosynthesis) in Sulfitobacter brevis.
